2-deoxy-D-ribose 1-phosphate degradation in Mastigocoleus testarum BC008

Class: Carbohydrate degradation. Proteins placed by automatic annotation (unreviewed entries).

Sub-pathway: D-glyceraldehyde 3-phosphate and acetaldehyde from 2-deoxy-alpha-D-ribose 1-phosphate
Step 2 of 2: deoxyribose-phosphate aldolase (EC 4.1.2.4). Genes: deoC (BC008_25115, A0A0V7ZP85)
  2-deoxy-D-ribose 5-phosphate = D-glyceraldehyde 3-phosphate + acetaldehyde [RHEA:12821]
